Mycolic acid biosynthesis - Acidovorax carolinensis NA2
KEGG pathway acid00074
Organism: Acidovorax carolinensis NA2 (Prokaryotes > Bacteria > Betaproteobacteria > Acidovorax)
Genes are placed on KEGG's reference pathway by orthology. The organism may not use every step.
Class: Metabolism > Lipid metabolism

[Reactions]
- Acetyl-CoA => Malonyl-CoA. ATP + Acetyl-CoA + HCO3- <=> ADP + Orthophosphate + Malonyl-CoA (R00742, EC 6.4.1.2). Catalysed by acetyl-CoA/propionyl-CoA/long-chain acyl-CoA carboxylase, biotin carboxylase, biotin carboxyl carrier protein: CBP33_10220.
- Malonyl-CoA + Acyl-carrier protein => Malonyl-[acyl-carrier protein]. Malonyl-CoA + Acyl-carrier protein <=> CoA + Malonyl-[acyl-carrier protein] (R01626, EC 2.3.1.39). Catalysed by [acyl-carrier-protein] S-malonyltransferase: CBP33_13875.
- Very-long-chain acyl-CoA => Very-long-chain alpha-carboxyacyl-CoA. ATP + Very-long-chain acyl-CoA + HCO3- <=> ADP + Orthophosphate + Very-long-chain alpha-carboxyacyl-CoA (R13256, EC 6.4.1.-). Catalysed by acetyl-CoA/propionyl-CoA/long-chain acyl-CoA carboxylase, biotin carboxylase, biotin carboxyl carrier protein: CBP33_10220.
- Apo-[acyl-carrier protein] => Acyl-carrier protein. CoA + Apo-[acyl-carrier protein] <=> Adenosine 3',5'-bisphosphate + Acyl-carrier protein (R01625, EC 2.7.8.7). Catalysed by holo-[acyl-carrier protein] synthase: CBP33_13800.

[Other genes on the map]
- CBP33_13865: acyl carrier protein [K02078]
- CBP33_17135: acyl carrier protein [K02078]
